Pathway: Chlorocyclohexane and chlorobenzene degradation - Roseibium algicola
KEGG pathway lagg00361
Organism: Roseibium algicola (Prokaryotes > Bacteria > Alphaproteobacteria > Roseibium)
The steps and any description are KEGG's general ones. This genome's genes are matched to them by orthology.
Class: Metabolism > Xenobiotics biodegradation and metabolism

Reactions:
- 2-Chloromaleylacetate => 2-Maleylacetate. 2-Chloromaleylacetate + NADH <=> 2-Maleylacetate + NAD+ + Cl- (R05355, EC 1.3.1.32). Catalysed by maleylacetate reductase: B0E33_09850.
- 2,5-Dichloro-4-oxohex-2-enedioate => 2-Chloro-3-oxoadipate. 2,5-Dichloro-4-oxohex-2-enedioate + 2 NADH + 2 H+ <=> 2-Chloro-3-oxoadipate + Hydrochloric acid + 2 NAD+ (R06848, EC 1.3.1.32). Catalysed by maleylacetate reductase: B0E33_09850.
- Chloroacetic acid => Glycolate. Chloroacetic acid + H2O <=> Glycolate + Hydrochloric acid (R05287, EC 3.8.1.2, 3.8.1.3). Catalysed by 2-haloacid dehalogenase: B0E33_10065, B0E33_23635; haloacetate dehalogenase: B0E33_06490.
- 4-Chlorocatechol => 3-Chloro-cis,cis-muconate. 4-Chlorocatechol + Oxygen <=> 3-Chloro-cis,cis-muconate (R04258, EC 1.13.11.1). Catalysed by catechol 1,2-dioxygenase: B0E33_15525.
- Tetrachlorocatechol => Tetrachloro-cis,cis-muconate. Tetrachlorocatechol + Oxygen <=> Tetrachloro-cis,cis-muconate (R09134, EC 1.13.11.1). Catalysed by catechol 1,2-dioxygenase: B0E33_15525.
- 2,3,5-Trichloromaleylacetate => 2,4-Dichloro-3-oxoadipate. 2,3,5-Trichloromaleylacetate + 2 NADH + 2 H+ <=> 2,4-Dichloro-3-oxoadipate + 2 NAD+ + Hydrochloric acid (R09137, EC 1.3.1.32). Catalysed by maleylacetate reductase: B0E33_09850.
- 2,3,5-Trichloromaleylacetate => 2,4-Dichloro-3-oxoadipate. 2,3,5-Trichloromaleylacetate + 2 NADPH + 2 H+ <=> 2,4-Dichloro-3-oxoadipate + 2 NADP+ + Hydrochloric acid (R09138, EC 1.3.1.32). Catalysed by maleylacetate reductase: B0E33_09850.
